Reactions with no subsystem in Brevibacterium album DSM 18261
Subsystem of EMBL GEMs Brevibacterium album DSM 18261, a genome-scale metabolic model of Brevibacterium album DSM 18261. It holds 22 reactions and 11 genes.

- Arsenate + Reduced thioredoxin → Arsenite + H2O + Oxidized thioredoxin in the cytosol. Arsenate reductase (thioredoxin) (EC 1.20.4.4), encoded by WP_029088997.1.
- (S)-3-Hydroxydodecanoyl-CoA ⇌ H2O + Trans Dodec 2 enoyl CoA in the cytosol. 3 hydroxyacyl CoA dehydratase  3 hydroxydodecanoyl CoA, encoded by WP_084499565.1.
- Acetoacetyl-CoA + H+ + Nicotinamide adenine dinucleotide - reduced ⇌ Nicotinamide adenine dinucleotide + S 3 Hydroxybutyryl CoA in the cytosol. 3 hydroxyacyl CoA dehydrogenase  acetoacetyl CoA, encoded by WP_029088094.1.
- S 3 Hydroxybutyryl CoA ⇌ Crotonoyl-CoA + H2O in the cytosol. 3 hydroxyacyl CoA dehydratase  3 hydroxybutanoyl CoA, encoded by WP_084499565.1.
- (S)-2-Acetolactate + H+ + Nicotinamide adenine dinucleotide phosphate - reduced → (R)-2,3-Dihydroxy-3-methylbutanoate + Nicotinamide adenine dinucleotide phosphate in the cytosol. Acetohydroxy acid isomeroreductase (EC 1.1.1.86), encoded by WP_029090016.1.
- 3-Oxohexanoyl-CoA + Coenzyme A → Acetyl-CoA + Butanoyl-CoA in the cytosol. 3-ketoacyl-CoA thiolase (EC 2.3.1.9), encoded by WP_029089200.1 or WP_029089550.1.
- Acetoacetyl-CoA + Acetyl-CoA + H2O → Coenzyme A + H+ + Hydroxymethylglutaryl CoA in the cytosol. Hydroxymethylglutaryl CoA synthase (ir) (EC 2.3.3.10), encoded by WP_084499575.1.
- 2 H+ + 2 Nicotinamide adenine dinucleotide phosphate - reduced + Hydroxymethylglutaryl CoA → Coenzyme A + 2 Nicotinamide adenine dinucleotide phosphate + R Mevalonate in the cytosol. Hydroxymethylglutaryl CoA reductase (ir) (EC 1.1.1.34), encoded by WP_051297964.1.
- 3-Oxooctanoyl-CoA + Coenzyme A → Acetyl-CoA + Hexanoyl-CoA (n-C6:0CoA) in the cytosol. 3-ketoacyl-CoA thiolase (EC 2.3.1.9), encoded by WP_029089200.1 or WP_029089550.1.
- 3-Oxodecanoyl-CoA + Coenzyme A → Acetyl-CoA + Octanoyl-CoA (n-C8:0CoA) in the cytosol. 3-ketoacyl-CoA thiolase (EC 2.3.1.9), encoded by WP_029089200.1 or WP_029089550.1.
- 3-Oxododecanoyl-CoA + Coenzyme A → Acetyl-CoA + Decanoyl-CoA (n-C10:0CoA) in the cytosol. 3-ketoacyl-CoA thiolase (EC 2.3.1.9), encoded by WP_029089200.1 or WP_029089550.1.
- 3-Oxotetradecanoyl-CoA + Coenzyme A → Acetyl-CoA + Dodecanoyl-CoA (n-C12:0CoA) in the cytosol. 3-ketoacyl-CoA thiolase (EC 2.3.1.9), encoded by WP_029089200.1 or WP_029089550.1.
- 3-Oxohexadecanoyl-CoA + Coenzyme A → Acetyl-CoA + Tetradecanoyl-CoA (n-C14:0CoA) in the cytosol. 3-ketoacyl-CoA thiolase (EC 2.3.1.9), encoded by WP_029089200.1 or WP_029089550.1.
- CTP + 3-Deoxy-D-manno-2-octulosonate → CMP-3-deoxy-D-manno-octulosonate + Diphosphate in the cytosol. KDOCT (EC 2.7.7.38), no gene assigned.
- Nicotinate D-ribonucleotide + Diphosphate ⇌ H+ + Nicotinate + 5-Phospho-alpha-D-ribose 1-diphosphate in the cytosol. Nicotinate phosphoribosyltransferase, encoded by WP_029089568.1.
- 3-Phospho-D-glycerate ⇌ D-Glycerate 2-phosphate in the cytosol. Phosphoglycerate mutase (EC 5.4.2.12), encoded by WP_029088790.1.
- 2 Reduced glutathione + S-Sulfo-L-cysteine ⇌ L-Cysteine + Oxidized glutathione + H+ + Sulfite in the cytosol. SCYSSL, no gene assigned.
- 0.000215957 10-Formyltetrahydrofolate + 0.497466 L-Alanine + 0.000215957 S-Adenosyl-L-methionine + 0.286451 L-Arginine + 0.233442 L-Asparagine + 0.233442 L-Aspartate + 52.4155 ATP + 0.00504062 Calcium + 0.00504062 Chloride + 0.000557809 Coenzyme A + 9.68419e-05 Co2+ + 0.129292 CTP + 0.000686609 Cu2+ + 0.0886878 L-Cysteine + 0.0253397 DATP + 0.0261638 DCTP + 0.0261638 DGTP + 0.0253397 DTTP + 0.000215957 Flavin adenine dinucleotide oxidized + 0.00650293 Fe2+ + 0.00756142 Fe3+ + 0.254849 L-Glutamine + 0.254849 L-Glutamate + 0.59329 Glycine + 0.208303 GTP + 47.0666 H2O + 0.0917461 L-Histidine + 0.281354 L-Isoleucine + 0.189029 Potassium + 0.436303 L-Leucine + 0.332324 L-Lysine + 0.148832 L-Methionine + 0.00840103 Magnesium + 0.000215957 5,10-Methylenetetrahydrofolate + 0.000669178 Mn2+ + 9.68419e-05 Menaquinol 8 + 0.00177318 Nicotinamide adenine dinucleotide + 0.000432883 Nicotinamide adenine dinucleotide phosphate + 0.179414 L-Phenylalanine + 0.214074 L-Proline + 0.000215957 Pyridoxal 5'-phosphate + 0.000215957 Riboflavin + 0.208977 L-Serine + 0.004201 Sulfate + 0.000215957 5,6,7,8-Tetrahydrofolate + 0.000215957 Thiamine diphosphate + 0.245675 L-Threonine + 0.0550478 L-Tryptophan + 0.133541 L-Tyrosine + 0.0968419 Undecaprenyl-diphospho-N-acetylmuramoyl-(N-acetylglucosamine)-L-ala-D-glu-meso-2,6-diaminopimeloyl-D-ala-D-ala + 0.139553 UTP + 0.409798 L-Valine + 0.000330231 Zinc → 52.2462 ADP + 52.2462 H+ + 52.242 Phosphate + 0.749462 Diphosphate in the cytosol. Biomass reaction, no gene assigned.
- 8 H+ + Sulfite + 3 Ferredoxin (reduced form 4:2) → 3 H2O + Hydrogen sulfide + 3 Ferredoxin (oxidized form 4:2) in the cytosol. Sulfite reductase (ferredoxin dependent), no gene assigned.
- H2O + L Cystathionine → 2-Oxobutanoate + L-Cysteine + Ammonium in the cytosol. Cystathionine g lyase, encoded by WP_035280147.1.
- H2O + L Cystathionine → L-Homocysteine + Ammonium + Pyruvate in the cytosol. Cystathionine b lyase, encoded by WP_035280147.1.
- L-Homocysteine + L-Serine → H2O + L Cystathionine in the cytosol. Cystathionine b synthase, no gene assigned.

Genes: WP_029088997.1, WP_035280147.1, WP_084499565.1, WP_029088094.1, WP_051297964.1, WP_084499575.1, WP_029090016.1, WP_029089200.1, WP_029089550.1, WP_029089568.1, WP_029088790.1